Pentose phosphate pathway in Aplosporella prunicola CBS 121167

Class: Carbohydrate degradation. Proteins placed by automatic annotation (unreviewed entries).

Sub-pathway: D-ribose 5-phosphate from D-ribulose 5-phosphate (non-oxidative stage)
Step 1 of 1: ribose-5-phosphate isomerase (EC 5.3.1.6). Genes: K452DRAFT_286685 (A0A6A6BFX0)
  aldehydo-D-ribose 5-phosphate = D-ribulose 5-phosphate [RHEA:14657]

Sub-pathway: D-glyceraldehyde 3-phosphate and beta-D-fructose 6-phosphate from D-ribose 5-phosphate and D-xylulose 5-phosphate (non-oxidative stage)
Step 2 of 3: transaldolase (EC 2.2.1.2). Genes: K452DRAFT_291796 (A0A6A6B1P1), K452DRAFT_233171 (A0A6A6B411)
  D-sedoheptulose 7-phosphate + D-glyceraldehyde 3-phosphate = D-erythrose 4-phosphate + beta-D-fructose 6-phosphate [RHEA:17053]

Sub-pathway: D-ribulose 5-phosphate from D-glucose 6-phosphate (oxidative stage)
Step 1 of 3: glucose-6-phosphate dehydrogenase (NADP(+)) (EC 1.1.1.49); glucose-6-phosphate dehydrogenase [NAD(P)(+)] (EC 1.1.1.363). Genes: K452DRAFT_286539 (A0A6A6BH34)
  D-glucose 6-phosphate + NADP(+) = 6-phospho-D-glucono-1,5-lactone + NADPH + H(+) [RHEA:15841]
Step 2 of 3: 6-phosphogluconolactonase (EC 3.1.1.31). Genes: K452DRAFT_287598 (A0A6A6BFF2)
  6-phospho-D-glucono-1,5-lactone + H2O = 6-phospho-D-gluconate + H(+) [RHEA:12556]
Step 3 of 3: phosphogluconate dehydrogenase (NADP(+)-dependent, decarboxylating) (EC 1.1.1.44). Genes: K452DRAFT_223513 (A0A6A6BIM0), K452DRAFT_240858 (A0A6A6BVP0)
  6-phospho-D-gluconate + NADP(+) = D-ribulose 5-phosphate + CO2 + NADPH [RHEA:10116]

Sub-pathway: D-xylulose 5-phosphate from D-ribulose 5-phosphate (non-oxidative stage)
Step 1 of 1: ribulose-phosphate 3-epimerase (EC 5.1.3.1). Genes: K452DRAFT_284815 (A0A6A6BMJ9)
  D-ribulose 5-phosphate = D-xylulose 5-phosphate [RHEA:13677]
